GMP biosynthesis in Thalassobacillus cyri

Class: Purine metabolism. Proteins placed by automatic annotation (unreviewed entries).

Sub-pathway: GMP from XMP (L-Gln route)
Step 1 of 1: GMP synthase (glutamine-hydrolyzing) (EC 6.3.5.2). Genes: guaA (SAMN05421743_11048, A0A1H4F0N9)
  XMP + L-glutamine + ATP + H2O = GMP + L-glutamate + AMP + diphosphate + 2 H(+) [RHEA:11680]
